Organism: Youngiibacter fragilis 232.1. Proteins placed by automatic annotation (unreviewed entries).

Sub-pathway: (S)-tetrahydrodipicolinate from L-aspartate
Step 1 of 4: aspartate kinase (EC 2.7.2.4). Genes: T472_0209740 (V7I751)
  L-aspartate + ATP = 4-phospho-L-aspartate + ADP [RHEA:23776]
Step 2 of 4: aspartate-semialdehyde dehydrogenase (EC 1.2.1.11). Genes: asd (T472_0212985, V7I4Q0)
  L-aspartate 4-semialdehyde + phosphate + NADP(+) = 4-phospho-L-aspartate + NADPH + H(+) [RHEA:24284]
Step 3 of 4: 4-hydroxy-tetrahydrodipicolinate synthase (EC 4.3.3.7). Genes: T472_0205705 (V4GPM6), dapA (T472_0212990, V7I5J9), dapA (T472_0204170, V7I6I9)
  L-aspartate 4-semialdehyde + pyruvate = (2S,4S)-4-hydroxy-2,3,4,5-tetrahydrodipicolinate + H2O + H(+) [RHEA:34171]
Step 4 of 4: 4-hydroxy-tetrahydrodipicolinate reductase (EC 1.17.1.8). Genes: dapB (T472_0212995, V7I314)
  (S)-2,3,4,5-tetrahydrodipicolinate + NADP(+) + H2O = (2S,4S)-4-hydroxy-2,3,4,5-tetrahydrodipicolinate + NADPH + H(+) [RHEA:35331]
  (S)-2,3,4,5-tetrahydrodipicolinate + NAD(+) + H2O = (2S,4S)-4-hydroxy-2,3,4,5-tetrahydrodipicolinate + NADH + H(+) [RHEA:35323]

Sub-pathway: DL-2,6-diaminopimelate from (S)-tetrahydrodipicolinate
Step 1 of 1: diaminopimelate dehydrogenase (EC 1.4.1.16). Genes: T472_0216260 (V7I2Z4)
  meso-2,6-diaminopimelate + NADP(+) + H2O = (S)-2-amino-6-oxoheptanedioate + NH4(+) + NADPH + H(+) [RHEA:13561]

Sub-pathway: LL-2,6-diaminopimelate from (S)-tetrahydrodipicolinate (aminotransferase route)
Step 1 of 1: LL-diaminopimelate aminotransferase (EC 2.6.1.83). Genes: dapL (T472_0217210, V7I323)
  (2S,6S)-2,6-diaminopimelate + 2-oxoglutarate = (S)-2,3,4,5-tetrahydrodipicolinate + L-glutamate + H2O + H(+) [RHEA:23988]

Sub-pathway: LL-2,6-diaminopimelate from (S)-tetrahydrodipicolinate (succinylase route)
Step 3 of 3: succinyl-diaminopimelate desuccinylase (EC 3.5.1.18). Genes: T472_0214835 (V7I483)
  N-succinyl-(2S,6S)-2,6-diaminopimelate + H2O = (2S,6S)-2,6-diaminopimelate + succinate [RHEA:22608]

Sub-pathway: DL-2,6-diaminopimelate from LL-2,6-diaminopimelate
Step 1 of 1: diaminopimelate epimerase (EC 5.1.1.7). Genes: dapF (T472_0217205, V7I2A4)
  (2S,6S)-2,6-diaminopimelate = meso-2,6-diaminopimelate [RHEA:15393]

Sub-pathway: L-lysine from DL-2,6-diaminopimelate
Step 1 of 1: diaminopimelate decarboxylase (EC 4.1.1.20). Genes: lysA (T472_0208360, V7I770)
  meso-2,6-diaminopimelate + H(+) = L-lysine + CO2 [RHEA:15101]

Pathway: L-lysine biosynthesis via DAP pathway (amino-acid biosynthesis) in Youngiibacter fragilis 232.1.
